Lipoprotein biosynthesis (diacylglyceryl transfer) in Gordonibacter pamelaeae

Class: Protein modification. Proteins placed by automatic annotation (unreviewed entries).

Member: phosphatidylglycerol--prolipoprotein diacylglyceryl transferase (EC 2.5.1.145). Genes: lgt (C1877_04130, A0A369M679)
  L-cysteinyl-[prolipoprotein] + a 1,2-diacyl-sn-glycero-3-phospho-(1'-sn-glycerol) = an S-1,2-diacyl-sn-glyceryl-L-cysteinyl-[prolipoprotein] + sn-glycerol 1-phosphate + H(+) [RHEA:56712]
